Organism: Schizophyllum amplum. Proteins placed by automatic annotation (unreviewed entries).

Member: 2-(3-amino-3-carboxypropyl)histidine synthase (EC 2.5.1.108). Genes: BD626DRAFT_545447 (A0A550CU46)
  L-histidyl-[translation elongation factor 2] + S-adenosyl-L-methionine = 2-[(3S)-amino-3-carboxypropyl]-L-histidyl-[translation elongation factor 2] + S-methyl-5'-thioadenosine + H(+) [RHEA:36783]
Member: diphthine methyl ester synthase (EC 2.1.1.314). Genes: BD626DRAFT_472704 (A0A550CW75)
  2-[(3S)-amino-3-carboxypropyl]-L-histidyl-[translation elongation factor 2] + 4 S-adenosyl-L-methionine = diphthine methyl ester-[translation elongation factor 2] + 4 S-adenosyl-L-homocysteine + 3 H(+) [RHEA:42652]
Member. Genes: BD626DRAFT_395709 (A0A550CUA3)
  [3Fe-4S](1+)-[protein] + Fe(2+)-[Dph3] = [3Fe-4S](0)-[protein] + Fe(3+)-[Dph3] [RHEA:71235]
  2 [3Fe-4S](0)-[protein] + 2 Fe(2+)-[Dph3] + NADH = 2 [4Fe-4S](1+)-[protein] + 2 [Dph3] + NAD(+) + H(+) [RHEA:71239]
Other members. Genes: BD626DRAFT_483702 (A0A550CPS6)

Pathway: peptidyl-diphthamide biosynthesis (protein modification) in Schizophyllum amplum.
